Lipoprotein biosynthesis (N-acyl transfer) in Amnibacterium flavum

Class: Protein modification. Proteins placed by automatic annotation (unreviewed entries).

Member: apolipoprotein N-acyltransferase (EC 2.3.1.269). Genes: lnt (DDQ50_13060, A0A2V1HQ04)
  N-terminal S-1,2-diacyl-sn-glyceryl-L-cysteinyl-[lipoprotein] + a glycerophospholipid = N-acyl-S-1,2-diacyl-sn-glyceryl-L-cysteinyl-[lipoprotein] + a 2-acyl-sn-glycero-3-phospholipid + H(+) [RHEA:48228]
